One subsystem of AGORA2 Paeniclostridium sordellii SSCC37615, a genome-scale metabolic model of Paeniclostridium sordellii SSCC37615, version 2.01: 7 reactions and 10 genes.
Reactions are grouped by the subsystem they have in other AGORA2 strains.

reaction | equation | compartment | EC | gene rule | PMID
thiazole phosphate synthesis | ATP + L-cysteine + 1-deoxy-D-xylulose 5-phosphate + L-tyrosine -> 4-Hydroxy-benzyl alcohol + 4-Methyl-5-(2-phosphoethyl)-thiazole + L-alanine + AMP + CO2 + H2O + H+ + Diphosphate | cytoplasm | - | unknown genes and (Paeniclostridium_sordellii_SSCC37615__.RAST.CDS.1169 or Paeniclostridium_sordellii_SSCC37615__.RAST.CDS.293 or Paeniclostridium_sordellii_SSCC37615__.RAST.CDS.2887 or Paeniclostridium_sordellii_SSCC37615__.RAST.CDS.3323 or Paeniclostridium_sordellii_SSCC37615__.RAST.CDS.3197) and unknown gene | -
thiamine-phosphate diphosphorylase | 2-Methyl-4-amino-5-hydroxymethylpyrimidine diphosphate + 4-Methyl-5-(2-phosphoethyl)-thiazole + H+ -> Diphosphate + Thiamin monophosphate | cytoplasm | 2.5.1.3 | Paeniclostridium_sordellii_SSCC37615__.RAST.CDS.528 | -
Thiamin Pyrophosphokinase (Ec 2.7.6.2) | ATP + Thiamin -> AMP + H+ + Thiamine diphosphate | cytoplasm | 2.7.6.2 | Paeniclostridium_sordellii_SSCC37615__.RAST.CDS.2495 | -
thiaminase | H2O + Thiamin -> 4-Amino-5-hydroxymethyl-2-methylpyrimidine + 4-Methyl-5-(2-hydroxyethyl)-thiazole + H+ | cytoplasm | 3.5.99.2 | Paeniclostridium_sordellii_SSCC37615__.RAST.CDS.526 | -
hydroxymethylpyrimidine kinase (ATP) | 4-Amino-5-hydroxymethyl-2-methylpyrimidine + ATP -> 4-Amino-2-methyl-5-phosphomethylpyrimidine + ADP + H+ | cytoplasm | 2.7.1.49 | Paeniclostridium_sordellii_SSCC37615__.RAST.CDS.524 | -
phosphomethylpyrimidine kinase | 4-Amino-2-methyl-5-phosphomethylpyrimidine + ATP -> 2-Methyl-4-amino-5-hydroxymethylpyrimidine diphosphate + ADP | cytoplasm | 2.7.4.7 | Paeniclostridium_sordellii_SSCC37615__.RAST.CDS.524 | -
hydroxyethylthiazole kinase | 4-Methyl-5-(2-hydroxyethyl)-thiazole + ATP -> 4-Methyl-5-(2-phosphoethyl)-thiazole + ADP + H+ | cytoplasm | 2.7.1.50 | Paeniclostridium_sordellii_SSCC37615__.RAST.CDS.525 | -

Genes: Paeniclostridium_sordellii_SSCC37615__.RAST.CDS.525, Paeniclostridium_sordellii_SSCC37615__.RAST.CDS.524, Paeniclostridium_sordellii_SSCC37615__.RAST.CDS.1169, Paeniclostridium_sordellii_SSCC37615__.RAST.CDS.293, Paeniclostridium_sordellii_SSCC37615__.RAST.CDS.2887, Paeniclostridium_sordellii_SSCC37615__.RAST.CDS.3323, Paeniclostridium_sordellii_SSCC37615__.RAST.CDS.3197, Paeniclostridium_sordellii_SSCC37615__.RAST.CDS.2495, Paeniclostridium_sordellii_SSCC37615__.RAST.CDS.526, Paeniclostridium_sordellii_SSCC37615__.RAST.CDS.528

Subsystem: Thiamine metabolism